# Bacterial chemotaxis - Rhodocaloribacter litoris
KEGG pathway rlo02030
Organism: Rhodocaloribacter litoris (Prokaryotes > Bacteria > Rhodothermota > Rhodocaloribacter)
Genes are placed on KEGG's reference pathway by orthology. The organism may not use every step.
Only part of this genome's gene assignments is listed here.
Class: Cellular Processes > Cell motility

Interactions and regulation (reference wiring, genes placed by orthology)
Key: -> activation, -| inhibition, => induced expression, =| repressed expression, --- binding, -+- dissociation, ..> indirect effect, -/- lost interaction, ... state change.
GQ464_003650 [cheA] -> GQ464_003475 [cheY] group (GQ464_003475 [cheY], GQ464_003635 [cheY], GQ464_003640 [cheY], GQ464_004780 [cheY]); GQ464_003655 [cheB] (phosphorylation)
GQ464_003655 [cheB] -> GQ464_003665 [mcp]/GQ464_003875 [mcp]/GQ464_008470 [mcp] (demethylation, inhibition)
GQ464_003665 [mcp]/GQ464_003875 [mcp]/GQ464_008470 [mcp] -> the complex of GQ464_003620 [cheW] + GQ464_003650 [cheA]
GQ464_003475 [cheY] group ..> the complex of fliN + fliM + fliG
the complex of fliN + fliM + fliG ..> the complex of GQ464_003670 [motA] + GQ464_003675 [motB]
GQ464_003630 [cheR] -> GQ464_003665 [mcp]/GQ464_003875 [mcp]/GQ464_008470 [mcp] (methylation, inhibition)
fliN -| GQ464_003475 [cheY] group (dephosphorylation)

Genes
GQ464_003630: protein-glutamate O-methyltransferase CheR [K00575; EC 2.1.1.80]
fliG (GQ464_003580): flagellar motor switch protein FliG [K02410]
fliM (GQ464_003685): flagellar motor switch protein FliM [K02416]
fliN (GQ464_003690): flagellar motor switch protein FliN [K02417]
GQ464_003670: MotA/TolQ/ExbB proton channel family protein [K02556]
GQ464_003675: flagellar motor protein MotB [K02557]
GQ464_003665: HAMP domain-containing protein [K03406]
GQ464_003875: HAMP domain-containing methyl-accepting chemotaxis protein [K03406]
GQ464_008470: methyl-accepting chemotaxis protein [K03406]
GQ464_003650: chemotaxis protein CheA [K03407; EC 2.7.13.3]
GQ464_003620: chemotaxis protein CheW [K03408]
GQ464_003655: chemotaxis response regulator protein-glutamate methylesterase [K03412; EC 3.1.1.61, 3.5.1.44]
GQ464_003475: response regulator [K03413]
GQ464_003635: response regulator [K03413]
GQ464_003640: response regulator [K03413]
GQ464_004780: response regulator [K03413]
